Phosphonate and phosphinate metabolism - Lolium perenne (perennial ryegrass)
KEGG pathway lper00440
Organism: Lolium perenne (perennial ryegrass) (Eukaryotes > Plants > Monocots > Grass family)
Derived from the reference map by orthology, which does not show that the pathway is active here.
Class: Metabolism > Metabolism of other amino acids

Reactions
2-Aminoethylphosphonate => CMP-2-aminoethylphosphonate. CTP + 2-Aminoethylphosphonate <=> Diphosphate + CMP-2-aminoethylphosphonate (R04247, EC 2.7.7.14). Catalysed by ethanolamine-phosphate cytidylyltransferase: 127294424, 127300031, 127314499, 127344423.
CMP-2-aminoethylphosphonate => Diacylglyceryl-2-aminoethylphosphonate. CMP-2-aminoethylphosphonate + 1,2-Diacyl-sn-glycerol <=> CMP + Diacylglyceryl-2-aminoethylphosphonate (R04920, EC 2.7.8.1). Catalysed by ethanolaminephosphotransferase: 127308713, 127317814.
N-Trimethyl-2-aminoethylphosphonate => CMP-N-trimethyl-2-aminoethylphosphonate. CTP + N-Trimethyl-2-aminoethylphosphonate <=> Diphosphate + CMP-N-trimethyl-2-aminoethylphosphonate (R02590, EC 2.7.7.15). Catalysed by choline-phosphate cytidylyltransferase: 127307977, 127312325.
